One subsystem of Gut microbiome atlas model msp_0951, a genome-scale metabolic model of unclassified Alistipes (metagenomic species pangenome msp_0951): 10 reactions.
The model file names no subsystems; reactions are grouped by the subsystem or pathway that their identifiers have in BiGG, VMH, KEGG or MetaCyc, so a group may be only a fragment of its pathway.

- ATP + PRPP -> PPi + Phosphoribosyl-ATP in the cytosol. 1-(5-Phospho-D-ribosyl)-ATP:pyrophosphate phosphoribosyl-transferase (EC 2.4.2.17), no gene assigned.
- H2O + Phosphoribosyl-ATP -> PPi + Phosphoribosyl-AMP in the cytosol. Phosphoribosyl-ATP pyrophosphohydrolase (EC 3.6.1.31), no gene assigned.
- H2O + Phosphoribosyl-AMP <-> phosphoribosylformiminoaicar-phosphate in the cytosol. 1-(5-phospho-D-ribosyl)-AMP 1,6-hydrolase (EC 3.5.4.19), no gene assigned.
- phosphoribosylformiminoaicar-phosphate <-> phosphoribulosylformimino-AICAR-phosphate in the cytosol. N-(5'-Phospho-D-ribosylformimino)-5-amino-1- (EC 5.3.1.16), no gene assigned.
- L-Glutamine + phosphoribulosylformimino-AICAR-phosphate -> L-Glutamate + H+ + D-erythro-imidazol-glycerol-phosphate + AICAR in the cytosol. Imidazole-glycerol-3-phosphate synthase (EC 2.4.2.-, 4.1.3.-, 4.3.2.10), no gene assigned.
- 2-Oxoglutarate + L-histidinol-phosphate <-> L-Glutamate + imidazole acetol-phosphate in the cytosol. 5-Amino-2-oxopentanoate:2-oxoglutarate aminotransferase (EC 2.6.1.9), no gene assigned.
- D-erythro-imidazol-glycerol-phosphate -> H2O + imidazole acetol-phosphate in the cytosol. D-erythro-1-(Imidazol-4-yl)glycerol 3-phosphate hydro-lyase (EC 4.2.1.19), no gene assigned.
- H2O + Carnosine <-> beta-Alanine + L-Histidine in the cytosol. Nalpha-(beta-alanyl)-L-histidine hydrolase (EC 3.4.13.3, 3.4.13.20), no gene assigned.
- L-Histidine <-> NH3 + Urocanate in the cytosol. L-Histidine ammonia-lyase (EC 4.3.1.3), no gene assigned.
- H2O + L-histidinol-phosphate -> Phosphate + H+ + L-Histidinol in the cytosol. L-Histidinol-phosphate phosphohydrolase (EC 3.1.3.15), no gene assigned.

Subsystem: Histidine metabolism